Lipoprotein biosynthesis (signal peptide cleavage) in Microvirga thermotolerans

Class: Protein modification. Proteins placed by automatic annotation (unreviewed entries).

Other members. Genes: lspA (GDR74_00075, A0A5P9JXP3), lspA (GDR74_05495, A0A5P9K0U7)
